L-serine biosynthesis in Flaviaesturariibacter aridisoli

Class: Amino-acid biosynthesis. Proteins placed by automatic annotation (unreviewed entries).

Sub-pathway: L-serine from 3-phospho-D-glycerate
Step 1 of 3: phosphoglycerate dehydrogenase (EC 1.1.1.95); 2-oxoglutarate reductase (EC 1.1.1.399). Genes: E0486_12390 (A0A4R4DXD9)
  (2R)-3-phosphoglycerate + NAD(+) = 3-phosphooxypyruvate + NADH + H(+) [RHEA:12641]
  (R)-2-hydroxyglutarate + NAD(+) = 2-oxoglutarate + NADH + H(+) [RHEA:49612]
Step 2 of 3: phosphoserine transaminase (EC 2.6.1.52). Genes: serC (E0486_13260, A0A4R4DWR7)
  O-phospho-L-serine + 2-oxoglutarate = 3-phosphooxypyruvate + L-glutamate [RHEA:14329]
  4-(phosphooxy)-L-threonine + 2-oxoglutarate = (R)-3-hydroxy-2-oxo-4-phosphooxybutanoate + L-glutamate [RHEA:16573]
